Organism: Erigeron canadensis
Source: MapMan bin assignment (PLAZA 5.0)

Genes assigned to this bin (2):
- ECA152G0004
- ECA248G1137

MapMan bin: Protein modification > phosphorylation > TKL protein kinase superfamily > LRR-X protein kinase families > protein kinase (LRR-Xc)
Identifier: 18.4.1.10.3
Parent bin: Protein modification > phosphorylation > TKL protein kinase superfamily > LRR-X protein kinase families
